Organism: Mus musculus (translated from human by orthology)

Regulation collected from pathway and interaction resources:
- Creb1 (Cyclic AMP-responsive element-binding protein 1) activates [this gene product] [SPIKE; PMID 20864035]

Target: Stox2
Identifier: Q499E5
Protein name: Storkhead-box protein 2